Thiamine diphosphate biosynthesis in Spiroplasma turonicum

Class: Cofactor biosynthesis. Proteins placed by automatic annotation (unreviewed entries).

Member: tRNA uracil 4-sulfurtransferase (EC 2.8.1.4). Genes: thiI (STURON_00158, A0A0K1P5E8)
  [ThiI sulfur-carrier protein]-S-sulfanyl-L-cysteine + a uridine in tRNA + 2 reduced [2Fe-2S]-[ferredoxin] + ATP + H(+) = [ThiI sulfur-carrier protein]-L-cysteine + a 4-thiouridine in tRNA + 2 oxidized [2Fe-2S]-[ferredoxin] + AMP + diphosphate [RHEA:24176]
  [ThiS sulfur-carrier protein]-C-terminal Gly-Gly-AMP + S-sulfanyl-L-cysteinyl-[cysteine desulfurase] + AH2 = [ThiS sulfur-carrier protein]-C-terminal-Gly-aminoethanethioate + L-cysteinyl-[cysteine desulfurase] + A + AMP + 2 H(+) [RHEA:43340]
